Organism: Salinibacter ruber DSM 13855. Proteins placed by automatic annotation (unreviewed entries).

Other members. Genes: idi (SRU_1900, Q2S1C1)

Pathway: dimethylallyl diphosphate biosynthesis (isoprenoid biosynthesis) in Salinibacter ruber DSM 13855.
